EMBL GEMs Natranaerobius thermophilus JW NM WN LF: Glutamate metabolism
Organism: Natranaerobius thermophilus JW NM WN LF
3 reactions and 4 genes.
The model file names no subsystems; reactions are grouped by the subsystem or pathway that their identifiers have in BiGG, VMH, KEGG or MetaCyc, so a group may be only a fragment of its pathway.

- ATP + L-Glutamate + Ammonium => ADP + L-Glutamine + H+ + Phosphate in the cytosol. Glutamine synthetase (EC 6.3.1.2), encoded by WP_012447424.1 or WP_012448686.1.
- L-Glutamine + H2O => L-Glutamate + Ammonium in the cytosol. Glutaminase (EC 6.3.5.5), encoded by WP_012446785.1.
- L-Glutamate + H2O + Nicotinamide adenine dinucleotide => 2-Oxoglutarate + H+ + Nicotinamide adenine dinucleotide - reduced + Ammonium in the cytosol. Glutamate dehydrogenase  NAD (EC 1.4.1.4), encoded by WP_012447940.1.

Genes: WP_012447424.1, WP_012448686.1, WP_012447940.1, WP_012446785.1